MAPK signaling pathway - fly - Nasonia vitripennis (jewel wasp)
KEGG pathway nvi04013
Organism: Nasonia vitripennis (jewel wasp) (Eukaryotes > Animals > Insects > Hymenoptera)
Projected from a reference pathway through KEGG orthologs, so not all of it need apply to this organism.
Class: Environmental Information Processing > Signal transduction

## Interactions and regulation (reference wiring, genes placed by orthology)
vn activates Egfr.
Egfr activates Shc and dos/100680044 [DOS].
Shc activates Sos.
Sos activates Ras85D.
Ras85D activates Raf.
Raf binds 14-3-3zeta.
Raf phosphorylates Dsor1.
Dsor1 phosphorylates rl.
rl inhibits cic, 100117159 [GRO]/100121268 [GRO] and aop by phosphorylation.
rl phosphorylates pnt.
pnt induces expression of pros.
100117159 [GRO]/100121268 [GRO] represses expression of tll and 100119741 [HKB].
cic represses expression of tll and 100119741 [HKB].
aop represses expression of pros and 100119683 [LZ].
100119683 [LZ] induces expression of pros.
100118933 [KEK1] inhibits Egfr.
103316970 [TOR] activates Shc, dos/100680044 [DOS] and 100115335 [PTPN11].
100115335 [PTPN11] activates drk and dos/100680044 [DOS].
drk activates dos/100680044 [DOS] and Sos.
vap inhibits Ras85D.
boss inhibits sev.
sev activates drk, dos/100680044 [DOS] and 100115335 [PTPN11].
sty inhibits drk.
mts dephosphorylates ksr and Raf.
ksr binds 14-3-3zeta.
msk activates rl.
emb inhibits aop.
100119052 [SIAH1] binds ebi.
100119052 [SIAH1] activates eff.
eff inhibits ttk by ubiquitination.
ttk represses expression of 100119683 [LZ].
Src42A phosphorylates Dok.
Dok activates Shark.
Shark acts indirectly on msn.
msn phosphorylates 100117604 [MAP3K9] and 100120628 [MAP3K7].
100120628 [MAP3K7] phosphorylates 100121060 [MAP2K7] and 100119456 [MAP2K4].
100119456 [MAP2K4] phosphorylates bsk.
bsk phosphorylates Jra.
bsk inhibits aop by phosphorylation.
aop represses expression of 100123906 [BMP4] and 100114163 [PFN].
Jra binds kay.
100121060 [MAP2K7] phosphorylates bsk.
100117604 [MAP3K9] phosphorylates 100121060 [MAP2K7].
Src64B phosphorylates Dok.
Btk29A phosphorylates Dok.
peb inhibits the complex of Jra + kay.
The complex of Jra + kay induces expression of 100123906 [BMP4] and 100114163 [PFN].
100121856 [RAW] inhibits the complex of Jra + kay.
Mtl/Rac1/100301486 [RAC1] activates msn and 100117604 [MAP3K9].
100123349 [PPM1B] inhibits 100117604 [MAP3K9] and 100120628 [MAP3K7] by dephosphorylation.
Cka binds bsk, 100121060 [MAP2K7], Jra and kay.
Tab2 binds 100120628 [MAP3K7].
Ask1 phosphorylates lic.
lic phosphorylates p38b.
p38b phosphorylates Atf-2 and Mef2.
p38b indirectly induces expression of bi.
Atf-2 induces expression of Duox.
Mef2 induces expression of Sod2.
100120628 [MAP3K7] phosphorylates lic.
100117604 [MAP3K9] phosphorylates lic.
100123906 [BMP4] activates tkv.
tkv acts indirectly on p38b.

## Genes
tsl (100118858): torso-like protein [K12377]
103317810: uncharacterized protein LOC103317810 isoform X1 [K20227]
fs(1)N (100169973): nasrat [K20228]
103316970: tyrosine-protein kinase receptor torso [K12378; EC 2.7.10.1]
aos (103315739): protein giant-lens isoform X1 [K02104]
vn (103316435): protein vein isoform X1 [K16690]
Egfr (100118970): epidermal growth factor receptor isoform X3 [K04361; EC 2.7.10.1]
100118933: leucine-rich repeat-containing protein 24 [K20230]
boss (100678055): uncharacterized protein LOC100678055 isoform X1 [K04623]
sev (100117773): proto-oncogene tyrosine-protein kinase ROS isoform X1 [K05088; EC 2.7.10.1]
Shc (100118291): SHC-transforming protein 1 isoform X1 [K06279]
drk (100115944): protein enhancer of sevenless 2B isoform X1 [K04364]
dos (100216467): daughter of sevenless-like [K20231]
100680044: GRB2-associated-binding protein 2 isoform X1 [K20231]
100115335: tyrosine-protein phosphatase corkscrew isoform X1 [K07293; EC 3.1.3.48]
Sos (100121433): protein son of sevenless [K03099]
sty (116416981): protein sprouty-like [K17383]
Ras85D (100114262): ras-like protein 1 [K07827]
vap (100118819): ras GTPase-activating protein 1 [K04352]
Raf (100121496): raf homolog serine/threonine-protein kinase Raf [K04365; EC 2.7.11.1]
14-3-3zeta (100115275): 14-3-3 protein zeta isoform X1 [K16197]
mts (100118571): serine/threonine-protein phosphatase 2A catalytic subunit alpha isoform [K04382; EC 3.1.3.16]
ave (100121686): protein aveugle isoform X2 [K28209]
ksr (100121463): kinase suppressor of Ras 2 isoform X2 [K18529; EC 2.7.11.1]
Dsor1 (103318128): dual specificity mitogen-activated protein kinase kinase dSOR1 isoform X2 [K04368; EC 2.7.12.2]
rl (100122312): mitogen-activated protein kinase 1 isoform X1 [K04371; EC 2.7.11.24]
msk (100118635): importin-7 isoform X1 [K20223]
cic (100123997): putative transcription factor capicua isoform X2 [K20225]
tll (100112394): nuclear receptor subfamily 2 group E member 1 [K08545]
100117159: protein groucho [K04497]
100121268: protein groucho isoform X2 [K04497]
100119741: zinc finger protein interacting with ribonucleoprotein K [K12379]
pnt (100679497): ETS-like protein pointed isoform X1 [K02678]
aop (100122698): ets DNA-binding protein pokkuri [K03211]
emb (100113768): exportin-1 [K14290]
ttk (100122117): protein tramtrack, alpha isoform isoform X1 [K09237]
100119052: E3 ubiquitin-protein ligase SIAH1 [K04506; EC 2.3.2.27]
ebi (100113703): F-box-like/WD repeat-containing protein TBL1XR1 [K04508]
eff (100115948): ubiquitin-conjugating enzyme E2-17 kDa [K06689; EC 2.3.2.23]
100119683: runt-related transcription factor 1 [K20214]
pros (100118692): homeobox protein prospero [K20211]
egr (100680446): uncharacterized protein LOC100680446 isoform X1 [K16678]
Dok (100121173): docking protein 3 isoform X1 [K20234]
Src42A (100122717): tyrosine-protein kinase Src42A isoform X1 [K08892; EC 2.7.10.2]
Src64B (100120276): tyrosine-protein kinase Src64B isoform X1 [K05704; EC 2.7.10.2]
Btk29A (100117794): tyrosine-protein kinase Btk29A isoform X3 [K07364; EC 2.7.10.2]
Shark (100118048): tyrosine-protein kinase Shark [K17512; EC 2.7.10.2]
msn (100114663): serine/threonine-protein kinase mig-15 [K08840; EC 2.7.11.1]
Mtl (100115463): ras-related C3 botulinum toxin substrate 1 [K04392]
Rac1 (100124157): ras-related protein Rac1 [K04392]
100301486: rho-like [K04392]
CYLD (100115685): ubiquitin carboxyl-terminal hydrolase CYLD isoform X1 [K08601; EC 3.4.19.12]
Tab2 (100678005): TGF-beta-activated kinase 1 and MAP3K7-binding protein 3 isoform X1 [K04404]
100117604: mitogen-activated protein kinase kinase kinase 11 isoform X1 [K04417; EC 2.7.11.25]
100120628: mitogen-activated protein kinase kinase kinase 7 [K04427; EC 2.7.11.25]
100123349: protein phosphatase 1B [K04461; EC 3.1.3.16]
100121060: dual specificity mitogen-activated protein kinase kinase 7 isoform X1 [K04431; EC 2.7.12.2]
100119456: dual specificity mitogen-activated protein kinase kinase 4 [K04430; EC 2.7.12.2]
bsk (100121916): stress-activated protein kinase JNK isoform X1 [K04440; EC 2.7.11.24]
Cka (100117305): striatin-3 isoform X2 [K17608]
Jra (100123087): transcription factor AP-1 [K04448]
kay (100116598): transcription factor kayak isoform X3 [K09031]
peb (100120079): uncharacterized protein LOC100120079 isoform X1 [K20210]
100121856: uncharacterized protein LOC100121856 isoform X1 [K20235]
100123906: protein decapentaplegic [K04662]
100114163: profilin [K05759]
tkv (100116851): bone morphogenetic protein receptor type-1B [K13578; EC 2.7.11.30]
Ask1 (100123601): mitogen-activated protein kinase kinase kinase 15 isoform X1 [K04426; EC 2.7.11.25]
lic (100120952): dual specificity mitogen-activated protein kinase kinase 3 [K04432; EC 2.7.12.2]
p38b (100114440): p38 map kinase [K04441; EC 2.7.11.24]
Atf-2 (100119270): cyclic AMP-dependent transcription factor ATF-2 [K04450]
Duox (100123854): dual oxidase isoform X1 [K13411; EC 1.6.3.1, 1.11.1.-]
bi (100122300): optomotor-blind protein isoform X1 [K10176]
Mef2 (100122265): myocyte-specific enhancer factor 2 isoform X1 [K09260]
Sod2 (100113999): superoxide dismutase [Mn], mitochondrial [K04564; EC 1.15.1.1]
